L-valine biosynthesis in Alkaliphilus peptidifermentans DSM 18978

Class: Amino-acid biosynthesis. Proteins placed by automatic annotation (unreviewed entries).

Sub-pathway: L-valine from pyruvate
Step 1 of 4: acetolactate synthase (EC 2.2.1.6). Genes: SAMN03080606_02913 (A0A1G5JL99), SAMN03080606_02905 (A0A1G5JME0)
  2 pyruvate + H(+) = (2S)-2-acetolactate + CO2 [RHEA:25249]
Step 2 of 4: ketol-acid reductoisomerase (NADP(+)) (EC 1.1.1.86); ketol-acid reductoisomerase [NAD(P)(+)] (EC 1.1.1.383). Genes: ilvC (SAMN03080606_02906, A0A1G5JL28)
  (2R)-2,3-dihydroxy-3-methylbutanoate + NADP(+) = (2S)-2-acetolactate + NADPH + H(+) [RHEA:22068]
  (2R,3R)-2,3-dihydroxy-3-methylpentanoate + NADP(+) = (S)-2-ethyl-2-hydroxy-3-oxobutanoate + NADPH + H(+) [RHEA:13493]
Step 3 of 4: dihydroxy-acid dehydratase (EC 4.2.1.9). Genes: ilvD (SAMN03080606_02912, A0A1G5JLB6)
  (2R,3R)-2,3-dihydroxy-3-methylpentanoate = (S)-3-methyl-2-oxopentanoate + H2O [RHEA:27694]
  (2R)-2,3-dihydroxy-3-methylbutanoate = 3-methyl-2-oxobutanoate + H2O [RHEA:24809]
Step 4 of 4: branched-chain-amino-acid transaminase (EC 2.6.1.42). Genes: SAMN03080606_01401 (A0A1G5FFE7)
  L-valine + 2-oxoglutarate = 3-methyl-2-oxobutanoate + L-glutamate [RHEA:24813]
  L-isoleucine + 2-oxoglutarate = (S)-3-methyl-2-oxopentanoate + L-glutamate [RHEA:24801]
  L-leucine + 2-oxoglutarate = 4-methyl-2-oxopentanoate + L-glutamate [RHEA:18321]
